Transport, Outer Membrane Porin in Vibrio navarrensis ATCC 51183
Subsystem of EMBL GEMs Vibrio navarrensis ATCC 51183, a genome-scale metabolic model of Vibrio navarrensis ATCC 51183. It holds 198 reactions and 9 genes.
The model file names no subsystems; reactions are grouped by the subsystem or pathway that their identifiers have in BiGG, VMH, KEGG or MetaCyc, so a group may be only a fragment of its pathway.

reaction | equation | compartment | EC | gene rule | PMID
(S)-Propane-1,2-diol transport via diffusion (extracellular to periplasm) | (S)-Propane-1,2-diol [extracellular space] ⇌ (S)-Propane-1,2-diol [periplasm] | several | - | EA26_RS17405 | -
23cAMP transport via diffusion (extracellular to periplasm) | 2',3'-Cyclic AMP [extracellular space] ⇌ 2',3'-Cyclic AMP [periplasm] | several | - | EA26_RS17405 or EA26_RS19300 | -
23cCMP transport via diffusion (extracellular to periplasm) | 2',3'-Cyclic CMP [extracellular space] ⇌ 2',3'-Cyclic CMP [periplasm] | several | - | EA26_RS17405 or EA26_RS19300 | -
23cGMP transport via diffusion (extracellular to periplasm) | 2',3'-Cyclic GMP [extracellular space] ⇌ 2',3'-Cyclic GMP [periplasm] | several | - | EA26_RS17405 or EA26_RS19300 | -
23cUMP transport via diffusion (extracellular to periplasm) | 2',3'-Cyclic UMP [extracellular space] ⇌ 2',3'-Cyclic UMP [periplasm] | several | - | EA26_RS17405 or EA26_RS19300 | -
3AMP transport via diffusion (extracellular to periplasm) | 3'-AMP [extracellular space] ⇌ 3'-AMP [periplasm] | several | - | EA26_RS17405 or EA26_RS19300 | -
3CMP transport via diffusion (extracellular to periplasm) | 3'-cmp [extracellular space] ⇌ 3'-cmp [periplasm] | several | - | EA26_RS17405 or EA26_RS19300 | -
3GMP transport via diffusion (extracellular to periplasm) | 3'-GMP [extracellular space] ⇌ 3'-GMP [periplasm] | several | - | EA26_RS17405 or EA26_RS19300 | -
3 hydroxyphenylacetic acid transport via diffusion extracellular to periplasm | 3 Hydroxyphenylacetic acid [extracellular space] ⇌ 3 Hydroxyphenylacetic acid [periplasm] | several | - | EA26_RS08865 or EA26_RS17405 | -
LalaDgluMdap (tripeptide) transport via diffusion (extracellular to periplasm) | L-alanine-D-glutamate-meso-2,6-diaminoheptanedioate [extracellular space] ⇌ L-alanine-D-glutamate-meso-2,6-diaminoheptanedioate [periplasm] | several | - | EA26_RS17405 or EA26_RS19300 | -
3UMP transport via diffusion (extracellular to periplasm) | 3'-UMP [extracellular space] ⇌ 3'-UMP [periplasm] | several | - | EA26_RS17405 or EA26_RS19300 | -
LalaDgluMdapDala (pentapeptide) transport via diffusion (extracellular to periplasm) | L-alanine-D-glutamate-meso-2,6-diaminoheptanedioate-D-alanine [extracellular space] ⇌ L-alanine-D-glutamate-meso-2,6-diaminoheptanedioate-D-alanine [periplasm] | several | - | EA26_RS17405 or EA26_RS19300 | -
5-Dehydro-D-gluconate transport via diffusion (extracellular to periplasm) | 5-Dehydro-D-gluconate [extracellular space] ⇌ 5-Dehydro-D-gluconate [periplasm] | several | - | EA26_RS17405 or EA26_RS19300 | -
4-aminobutyrate transport via diffusion (extracellular to periplasm) | 4-Aminobutanoate [extracellular space] ⇌ 4-Aminobutanoate [periplasm] | several | - | EA26_RS17405 or EA26_RS19300 | -
Acetoacetate transport via diffusion (extracellular to periplasm) | Acetoacetate [extracellular space] ⇌ Acetoacetate [periplasm] | several | - | EA26_RS17405 | -
Acetaldehyde transport via diffusion (extracellular to periplasm) | Acetaldehyde [extracellular space] ⇌ Acetaldehyde [periplasm] | several | - | EA26_RS17405 or EA26_RS19300 | -
N-acetyl-D-galactosamine 1-phosphate transport via diffusion (extracellular to periplasm) | N-Acetyl-D-galactosamine 1-phosphate [extracellular space] ⇌ N-Acetyl-D-galactosamine 1-phosphate [periplasm] | several | - | EA26_RS17405 or EA26_RS19300 | -
N-acetyl-D-glucosamine 1-phosphate transport via diffusion (extracellular to periplasm) | N-Acetyl-D-glucosamine 1-phosphate [extracellular space] ⇌ N-Acetyl-D-glucosamine 1-phosphate [periplasm] | several | - | EA26_RS17405 or EA26_RS19300 | -
N-Acetyl-D-glucosamine transport via diffusion (extracellular to periplasm) | N-Acetyl-D-glucosamine [extracellular space] ⇌ N-Acetyl-D-glucosamine [periplasm] | several | - | EA26_RS17405 or EA26_RS19300 | -
N-acetylmuramate transport via diffusion (extracellular to periplasm) | N-Acetylmuramate [extracellular space] → N-Acetylmuramate [periplasm] | several | - | EA26_RS17405 or EA26_RS19300 | -
O-Acetyl-L-serine transport via diffusion (extracellular to periplasm) | O-Acetyl-L-serine [extracellular space] ⇌ O-Acetyl-L-serine [periplasm] | several | - | EA26_RS17405 or EA26_RS19300 | -
Acetate transport via diffusion (extracellular to periplasm) | Acetate [extracellular space] ⇌ Acetate [periplasm] | several | - | EA26_RS14700 or EA26_RS17405 or EA26_RS19300 or motY | -
Adenine transport via diffusion (extracellular to periplasm) | Adenine [extracellular space] ⇌ Adenine [periplasm] | several | - | EA26_RS17405 or EA26_RS19300 | -
Agmatine transport via diffusion (extracellular to periplasm) | Agmatine [extracellular space] ⇌ Agmatine [periplasm] | several | - | EA26_RS17405 or EA26_RS19300 | -
D-alanyl-D-alanine (DalaDala) transport via diffusion (extracellular to periplasm) | D-Alanyl-D-alanine [extracellular space] ⇌ D-Alanyl-D-alanine [periplasm] | several | - | EA26_RS17405 or EA26_RS19300 | -
L-alanine transport via diffusion (extracellular to periplasm) | L-Alanine [extracellular space] ⇌ L-Alanine [periplasm] | several | - | EA26_RS17405 or EA26_RS19300 | -
Allantoin transport via diffusion (extracellular to periplasm) | Allantoin [extracellular space] ⇌ Allantoin [periplasm] | several | - | EA26_RS17405 | -
AMP transport via diffusion (extracellular to periplasm) | AMP [extracellular space] ⇌ AMP [periplasm] | several | - | EA26_RS17405 or EA26_RS19300 | -
GlcNAc-anhMurNAc transport via diffusion (extracellular to periplasm) | N-Acetyl-D-glucosamine(anhydrous)N-Acetylmuramic acid [extracellular space] ⇌ N-Acetyl-D-glucosamine(anhydrous)N-Acetylmuramic acid [periplasm] | several | - | EA26_RS17405 or EA26_RS19300 | -
L-arabinose transport via diffusion (extracellular to periplasm) | L-Arabinose [extracellular space] ⇌ L-Arabinose [periplasm] | several | - | EA26_RS17405 or EA26_RS19300 | -
Arbutin transport via diffusion (extracellular to periplasm) | Arbutin [extracellular space] → Arbutin [periplasm] | several | - | EA26_RS17405 | -
L-arginine transport via diffusion (extracellular to periplasm) | L-Arginine [extracellular space] ⇌ L-Arginine [periplasm] | several | - | EA26_RS17405 or EA26_RS19300 | -
L-asparagine transport via diffusion (extracellular to periplasm) | L-Asparagine [extracellular space] ⇌ L-Asparagine [periplasm] | several | - | EA26_RS17405 or EA26_RS19300 | -
Arsenite transport via diffusion (extracellular to periplasm) | Arsenite [extracellular space] ⇌ Arsenite [periplasm] | several | - | EA26_RS17405 or EA26_RS19300 | -
L-aspartate transport via diffusion (extracellular to periplasm) | L-Aspartate [extracellular space] ⇌ L-Aspartate [periplasm] | several | - | EA26_RS17405 or EA26_RS19300 | -
Butyrate transport via diffusion (extracellular to periplasm) | Butyrate (n-C4:0) [extracellular space] ⇌ Butyrate (n-C4:0) [periplasm] | several | - | EA26_RS14700 or EA26_RS17405 or EA26_RS19300 or motY | -
Calcium (Ca+2) transport via diffusion (extracellular to periplasm) | Calcium [extracellular space] ⇌ Calcium [periplasm] | several | 3.6.3.8 | EA26_RS14700 or EA26_RS17405 or EA26_RS19300 or motY | -
Cadmium (Cd+2) transport via diffusion (extracellular to periplasm) | Cadmium [extracellular space] ⇌ Cadmium [periplasm] | several | - | EA26_RS14700 or EA26_RS17405 or EA26_RS19300 or motY | -
L-Cysteinylglycine transport via diffusion (extracellular to periplasm) | Cys-Gly [extracellular space] ⇌ Cys-Gly [periplasm] | several | - | EA26_RS17405 or EA26_RS19300 | -
Choline transport via diffusion (extracellular to periplasm) | Choline [extracellular space] ⇌ Choline [periplasm] | several | - | EA26_RS17405 or EA26_RS19300 | -
Chitobiose transport via diffusion (extracellular to periplasm) | N,N'-diacetylchitobiose [extracellular space] ⇌ N,N'-diacetylchitobiose [periplasm] | several | - | EA26_RS17405 | -
Cellobiose transport transport via diffusion extracellular to periplasm | Cellobiose [extracellular space] ⇌ Cellobiose [periplasm] | several | - | EA26_RS08865 or EA26_RS17405 | -
Cellobiose transport via permease | Cellobiose [periplasm] → Cellobiose [cytosol] | several | - | - | -
Chloride (Cl-1) transport via diffusion (extracellular to periplasm) | Chloride [extracellular space] ⇌ Chloride [periplasm] | several | - | EA26_RS14700 or EA26_RS17405 or EA26_RS19300 or motY | -
CMP transport via diffusion (extracellular to periplasm) | CMP [extracellular space] ⇌ CMP [periplasm] | several | - | EA26_RS17405 or EA26_RS19300 | -
Chloramphenicol transport via diffusion (extracellular to periplasm) | Chloramphenicol [extracellular space] ⇌ Chloramphenicol [periplasm] | several | - | EA26_RS17405 | -
CO2 transport via diffusion (extracellular to periplasm) | CO2 [extracellular space] ⇌ CO2 [periplasm] | several | - | EA26_RS14700 or EA26_RS17405 or EA26_RS19300 or motY | -
Cobalt (Co+2) transport via diffusion (extracellular to periplasm) | Co2+ [extracellular space] ⇌ Co2+ [periplasm] | several | - | EA26_RS14700 or EA26_RS17405 or EA26_RS19300 or motY | -
L-carnitine transport via diffusion (extracellular to periplasm) | L-Carnitine [extracellular space] ⇌ L-Carnitine [periplasm] | several | - | EA26_RS17405 or EA26_RS19300 | -
Copper (Cu+2) transport via diffusion (extracellular to periplasm) | Cu2+ [extracellular space] ⇌ Cu2+ [periplasm] | several | - | EA26_RS14700 or EA26_RS17405 or EA26_RS19300 or motY | -
Cyanide transport via diffusion (extracellular to periplasm) | Hydrogen cyanide [extracellular space] ⇌ Hydrogen cyanide [periplasm] | several | - | EA26_RS17405 or EA26_RS19300 | -
L-cysteine transport via diffusion (extracellular to periplasm) | L-Cysteine [extracellular space] ⇌ L-Cysteine [periplasm] | several | - | EA26_RS17405 or EA26_RS19300 | -
Cytidine transport via diffusion (extracellular to periplasm) | Cytidine [extracellular space] ⇌ Cytidine [periplasm] | several | - | EA26_RS17405 or EA26_RS19300 | -
D-Alanine transport via diffusion (extracellular to periplasm) | D-Alanine [extracellular space] ⇌ D-Alanine [periplasm] | several | - | EA26_RS17405 or EA26_RS19300 | -
DAMP transport via diffusion (extracellular to periplasm) | DAMP [extracellular space] ⇌ DAMP [periplasm] | several | - | EA26_RS17405 or EA26_RS19300 | -
D-arabinose transport via diffusion (extracellular to periplasm) | D Arabinose [extracellular space] ⇌ D Arabinose [periplasm] | several | - | EA26_RS08865 or EA26_RS17405 | -
Decanoate transport via diffusion (extracellular to periplasm) | Decanoate (n-C10:0) [extracellular space] ⇌ Decanoate (n-C10:0) [periplasm] | several | - | EA26_RS17405 or EA26_RS19300 | -
DCMP transport via diffusion (extracellular to periplasm) | DCMP [extracellular space] ⇌ DCMP [periplasm] | several | - | EA26_RS17405 or EA26_RS19300 | -
2-dehydro-3-deoxy-D-gluconate transport via diffusion (extracellular to periplasm) | 2-Dehydro-3-deoxy-D-gluconate [extracellular space] ⇌ 2-Dehydro-3-deoxy-D-gluconate [periplasm] | several | - | EA26_RS17405 or EA26_RS19300 | -
DGMP transport via diffusion (extracellular to periplasm) | DGMP [extracellular space] ⇌ DGMP [periplasm] | several | - | EA26_RS17405 or EA26_RS19300 | -
Deoxyguanosine transport via diffusion (extracellular to periplasm) | Deoxyguanosine [extracellular space] ⇌ Deoxyguanosine [periplasm] | several | - | EA26_RS17405 or EA26_RS19300 | -
DIMP transport via diffusion (extracellular to periplasm) | DIMP [extracellular space] ⇌ DIMP [periplasm] | several | - | EA26_RS17405 or EA26_RS19300 | -
Deoxyinosine transport via diffusion (extracellular to periplasm) | Deoxyinosine [extracellular space] ⇌ Deoxyinosine [periplasm] | several | - | EA26_RS17405 or EA26_RS19300 | -
Dimethyl sulfoxide transport via diffusion (extracellular to periplasm) | Dimethyl sulfoxide [extracellular space] ⇌ Dimethyl sulfoxide [periplasm] | several | - | EA26_RS17405 or EA26_RS19300 | -
Dimethyl sulfide transport via diffusion (extracellular to periplasm) | Dimethyl sulfide [extracellular space] ⇌ Dimethyl sulfide [periplasm] | several | - | EA26_RS17405 or EA26_RS19300 | -
Doxorubicin transport via diffusion (extracellular to periplasm) | Doxorubicin [extracellular space] ⇌ Doxorubicin [periplasm] | several | - | EA26_RS17405 | -
DTMP transport via diffusion (extracellular to periplasm) | DTMP [extracellular space] ⇌ DTMP [periplasm] | several | - | EA26_RS17405 or EA26_RS19300 | -
DUMP transport via diffusion (extracellular to periplasm) | DUMP [extracellular space] ⇌ DUMP [periplasm] | several | - | EA26_RS17405 or EA26_RS19300 | -
Ethanolamine transport via diffusion (extracellular) | Ethanolamine [extracellular space] ⇌ Ethanolamine [periplasm] | several | - | EA26_RS17405 or EA26_RS19300 | -
Ethanol transport via diffusion (extracellular to periplasm) | Ethanol [extracellular space] ⇌ Ethanol [periplasm] | several | - | EA26_RS14700 or EA26_RS17405 or EA26_RS19300 or motY | -
Fructose 6-phosphate transport via diffusion (extracellular to periplasm) | D-Fructose 6-phosphate [extracellular space] ⇌ D-Fructose 6-phosphate [periplasm] | several | - | EA26_RS17405 or EA26_RS19300 | -
Formaldehyde transport via diffusion (extracellular to periplasm) | Formaldehyde [extracellular space] ⇌ Formaldehyde [periplasm] | several | - | EA26_RS17405 or EA26_RS19300 | -
Iron (II) transport via diffusion (extracellular to periplasm) | Fe2+ [extracellular space] ⇌ Fe2+ [periplasm] | several | - | EA26_RS14700 or EA26_RS17405 or EA26_RS19300 or motY | -
Iron (III) transport via diffusion (extracellular to periplasm) | Fe3+ [extracellular space] ⇌ Fe3+ [periplasm] | several | - | EA26_RS14700 or EA26_RS17405 or EA26_RS19300 or motY | -
Formamide transport via diffusion extracellular to periplasm | Formamide [extracellular space] ⇌ Formamide [periplasm] | several | - | EA26_RS17405 | -
Formate transport via diffusion (extracellular to periplasm) | Formate [extracellular space] ⇌ Formate [periplasm] | several | - | EA26_RS14700 or EA26_RS17405 or EA26_RS19300 or motY | -
D-fructose transport via diffusion (extracellular to periplasm) | D-Fructose [extracellular space] ⇌ D-Fructose [periplasm] | several | - | EA26_RS17405 or EA26_RS19300 | -
Fumarate transport via diffusion (extracellular to periplasm) | Fumarate [extracellular space] ⇌ Fumarate [periplasm] | several | - | EA26_RS17405 or EA26_RS19300 | -
Fusidic acid transport via diffusion (extracellular to periplasm) | Fusidic acid [extracellular space] ⇌ Fusidic acid [periplasm] | several | - | EA26_RS17405 | -
D-glucose 1-phosphate transport via diffusion | D-Glucose 1-phosphate [extracellular space] ⇌ D-Glucose 1-phosphate [periplasm] | several | - | EA26_RS17405 or EA26_RS19300 | -
Glycero-3-phosphocholine transport via diffusion (extracellular to periplasm) | Sn-Glycero-3-phosphocholine [extracellular space] ⇌ Sn-Glycero-3-phosphocholine [periplasm] | several | - | EA26_RS17405 or EA26_RS19300 | -
Glycero-3-phosphoethanolamine transport via diffusion (extracellular to periplasm) | Sn-Glycero-3-phosphoethanolamine [extracellular space] ⇌ Sn-Glycero-3-phosphoethanolamine [periplasm] | several | - | EA26_RS17405 or EA26_RS19300 | -
Glycerophoglycerol transport via diffusion (extracellular to periplasm) | Glycerophosphoglycerol [extracellular space] ⇌ Glycerophosphoglycerol [periplasm] | several | - | EA26_RS17405 or EA26_RS19300 | -
Glycero-3-phospho-1-inositol transport via diffusion (extracellular to periplasm) | Sn-Glycero-3-phospho-1-inositol [extracellular space] ⇌ Sn-Glycero-3-phospho-1-inositol [periplasm] | several | - | EA26_RS17405 or EA26_RS19300 | -
Glycerophosphserine transport via diffusion (extracellular to periplasm) | Glycerophosphoserine [extracellular space] ⇌ Glycerophosphoserine [periplasm] | several | - | EA26_RS17405 or EA26_RS19300 | -
Glucose 6-phosphate transport via diffusion (extracellular to periplasm) | D-Glucose 6-phosphate [extracellular space] ⇌ D-Glucose 6-phosphate [periplasm] | several | - | EA26_RS17405 or EA26_RS19300 | -
D-galactose 1-phosphate transport via diffusion (extracellular to periplasm) | Alpha-D-Galactose 1-phosphate [extracellular space] ⇌ Alpha-D-Galactose 1-phosphate [periplasm] | several | - | EA26_RS17405 or EA26_RS19300 | -
D-galactose transport via diffusion (extracellular to periplasm) | D-Galactose [extracellular space] ⇌ D-Galactose [periplasm] | several | - | EA26_RS17405 or EA26_RS19300 | -
D-glucosamine 6-phosphate transport via diffusion (extracellular to periplasm) | D-Glucosamine 6-phosphate [extracellular space] ⇌ D-Glucosamine 6-phosphate [periplasm] | several | - | EA26_RS17405 or EA26_RS19300 | -
D-gluconate transport via diffusion (extracellular to periplasm) | D-Gluconate [extracellular space] ⇌ D-Gluconate [periplasm] | several | - | EA26_RS17405 or EA26_RS19300 | -
Glucose transport via diffusion (extracellular to periplasm) | D-Glucose [extracellular space] ⇌ D-Glucose [periplasm] | several | - | EA26_RS10540 or EA26_RS17405 or EA26_RS19300 | -
D-glucuronate 1-phosphate transport via diffusion (extracellular to periplasm) | D-Glucuronate 1-phosphate [extracellular space] ⇌ D-Glucuronate 1-phosphate [periplasm] | several | - | EA26_RS17405 or EA26_RS19300 | -
D-glucuronat transport via diffusion (extracellular to periplasm) | D-Glucuronate [extracellular space] ⇌ D-Glucuronate [periplasm] | several | - | EA26_RS14700 or EA26_RS17405 or EA26_RS19300 or motY | -
L-glutamine transport via diffusion (extracellular to periplasm) | L-Glutamine [extracellular space] ⇌ L-Glutamine [periplasm] | several | - | EA26_RS17405 or EA26_RS19300 | -
L-glutamate transport via diffusion (extracellular to periplasm) | L-Glutamate [extracellular space] ⇌ L-Glutamate [periplasm] | several | - | EA26_RS17405 or EA26_RS19300 | -
Glyceraldehyde transport via diffusion (extracellular to periplasm) | D-Glyceraldehyde [extracellular space] ⇌ D-Glyceraldehyde [periplasm] | several | - | EA26_RS17405 or EA26_RS19300 | -
Glycine betaine transport via diffusion (extracellular to periplasm) | Glycine betaine [extracellular space] ⇌ Glycine betaine [periplasm] | several | - | EA26_RS17405 or EA26_RS19300 | -
Glycerol-2-phosphate transport via diffusion (extracellular to periplasm) | Glycerol 2-phosphate [extracellular space] ⇌ Glycerol 2-phosphate [periplasm] | several | - | EA26_RS17405 or EA26_RS19300 | -
Glycerol-3-phosphate transport via diffusion (extracellular to periplasm) | Glycerol 3-phosphate [extracellular space] ⇌ Glycerol 3-phosphate [periplasm] | several | - | EA26_RS17405 or EA26_RS19300 | -
Glycolate transport via diffusion (extracellular to periplasm) | Glycolate [extracellular space] ⇌ Glycolate [periplasm] | several | - | EA26_RS17405 or EA26_RS19300 | -
Glycerol transport via diffusion (extracellular to periplasm) | Glycerol [extracellular space] ⇌ Glycerol [periplasm] | several | - | EA26_RS14700 or EA26_RS17405 or EA26_RS19300 or motY | -
Glycine transport via diffusion (extracellular to periplasm) | Glycine [extracellular space] ⇌ Glycine [periplasm] | several | - | EA26_RS17405 or EA26_RS19300 | -
GMP transport via diffusion (extracellular to periplasm) | GMP [extracellular space] ⇌ GMP [periplasm] | several | - | EA26_RS17405 or EA26_RS19300 | -
Guanosine transport via diffusion (extracellular to periplasm) | Guanosine [extracellular space] ⇌ Guanosine [periplasm] | several | - | EA26_RS17405 or EA26_RS19300 | -
Glutathione transport via diffusion (extracellular to periplasm) | Reduced glutathione [extracellular space] ⇌ Reduced glutathione [periplasm] | several | - | EA26_RS17405 or EA26_RS19300 | -
Hydrogen peroxide transport via diffusion (external) | Hydrogen peroxide [extracellular space] ⇌ Hydrogen peroxide [periplasm] | several | - | EA26_RS17405 or EA26_RS19300 | -
H2O transport via diffusion (extracellular to periplasm) | H2O [extracellular space] ⇌ H2O [periplasm] | several | - | pal or EA26_RS12400 or EA26_RS14700 or EA26_RS17405 or EA26_RS19300 or motY (can also be spontaneous) | -
H2s transport via diffusion (extracellular to periplasm) | Hydrogen sulfide [extracellular space] ⇌ Hydrogen sulfide [periplasm] | several | - | EA26_RS17405 or EA26_RS19300 | -
Hydrogen transport via diffusion (extracellular to periplasm) | H2 [extracellular space] ⇌ H2 [periplasm] | several | - | EA26_RS14700 or EA26_RS17405 or EA26_RS19300 or motY | -
Mercury (Hg+2) transport via diffusion (extracellular to periplasm) | Hg2+ [extracellular space] ⇌ Hg2+ [periplasm] | several | - | EA26_RS17405 or EA26_RS19300 | -
L-histidine transport via diffusion (extracellular to periplasm) | L-Histidine [extracellular space] ⇌ L-Histidine [periplasm] | several | - | EA26_RS17405 or EA26_RS19300 | -
L-homoserine transport via diffusion (extracellular to periplasm) | L-Homoserine [extracellular space] ⇌ L-Homoserine [periplasm] | several | - | EA26_RS17405 or EA26_RS19300 | -
Proton transport via diffusion (extracellular to periplasm) | H+ [extracellular space] ⇌ H+ [periplasm] | several | - | EA26_RS14700 or EA26_RS17405 or EA26_RS19300 or motY | -
Hexanoate transport via diffusion (extracellular to periplasm) | Hexanoate (n-C6:0) [extracellular space] ⇌ Hexanoate (n-C6:0) [periplasm] | several | - | EA26_RS17405 or EA26_RS19300 | -
Hypoxanthine transport via diffusion (extracellular to periplasm) | Hypoxanthine [extracellular space] ⇌ Hypoxanthine [periplasm] | several | - | EA26_RS14700 or EA26_RS17405 or EA26_RS19300 or motY | -
L-idonate transport via diffusion (extracellular to periplasm) | L-Idonate [extracellular space] ⇌ L-Idonate [periplasm] | several | - | EA26_RS17405 or EA26_RS19300 | -
L-isoleucine transport via diffusion (extracellular to periplasm) | L-Isoleucine [extracellular space] ⇌ L-Isoleucine [periplasm] | several | - | EA26_RS14700 or EA26_RS17405 or EA26_RS19300 or motY | -
IMP transport via diffusion (extracellular to periplasm) | IMP [extracellular space] ⇌ IMP [periplasm] | several | - | EA26_RS17405 or EA26_RS19300 | -
Indole transport via diffusion (extracellular to periplasm) | Indole [extracellular space] ⇌ Indole [periplasm] | several | - | EA26_RS17405 or EA26_RS19300 | -
Inositol transport via diffusion (extracellular to periplasm) | Myo-Inositol [extracellular space] ⇌ Myo-Inositol [periplasm] | several | - | EA26_RS17405 or EA26_RS19300 | -
Isethionate transport via diffusion (extracellular to periplasm) | Isethionic acid [extracellular space] ⇌ Isethionic acid [periplasm] | several | - | EA26_RS14700 or EA26_RS17405 or EA26_RS19300 or motY | -
Potassium transport via diffusion (extracellular to periplasm) | Potassium [extracellular space] ⇌ Potassium [periplasm] | several | - | EA26_RS14700 or EA26_RS17405 or EA26_RS19300 or motY | -
L-alanyl-D-glutamate transport via diffusion (extracellular to periplasm) | L-alanine-D-glutamate [extracellular space] ⇌ L-alanine-D-glutamate [periplasm] | several | - | EA26_RS17405 | -
L-alanyl-L-glutamate transport via diffusion (extracellular to periplasm) | L-alanine-L-glutamate [extracellular space] ⇌ L-alanine-L-glutamate [periplasm] | several | - | EA26_RS17405 | -
Lactose transport via diffusion (extracellular to periplasm) | Lactose [extracellular space] ⇌ Lactose [periplasm] | several | - | EA26_RS17405 or EA26_RS19300 | -
L-leucine transport via diffusion (extracellular to periplasm) | L-Leucine [extracellular space] ⇌ L-Leucine [periplasm] | several | - | EA26_RS14700 or EA26_RS17405 or EA26_RS19300 or motY | -
L-lysine transport via diffusion (extracellular to periplasm) | L-Lysine [extracellular space] ⇌ L-Lysine [periplasm] | several | - | EA26_RS14700 or EA26_RS17405 or EA26_RS19300 or motY | -
Malate transport via diffusion (extracellular to periplasm) | L-Malate [extracellular space] ⇌ L-Malate [periplasm] | several | - | EA26_RS17405 or EA26_RS19300 | -
Mannose 6-phosphate transport via diffusion (extracellular to periplasm) | D-Mannose 6-phosphate [extracellular space] ⇌ D-Mannose 6-phosphate [periplasm] | several | - | EA26_RS17405 or EA26_RS19300 | -
Melibiose transport via diffusion (extracellular to periplasm) | Melibiose [extracellular space] ⇌ Melibiose [periplasm] | several | - | EA26_RS17405 or EA26_RS19300 | -
Methanol transport via diffusion (extracellular to periplasm) | Methanol [extracellular space] ⇌ Methanol [periplasm] | several | - | EA26_RS14700 or EA26_RS17405 or motY | -
L-methionine transport via diffusion (extracellular to periplasm) | L-Methionine [extracellular space] ⇌ L-Methionine [periplasm] | several | - | EA26_RS17405 or EA26_RS19300 | -
Magnesium (Mg+2) transport via diffusion (extracellular to periplasm) | Magnesium [extracellular space] ⇌ Magnesium [periplasm] | several | - | EA26_RS14700 or EA26_RS17405 or EA26_RS19300 or motY | -
Minocycline transport via diffusion (extracellular to periplasm) | Minocycline [extracellular space] ⇌ Minocycline [periplasm] | several | - | EA26_RS17405 | -
Mannitol transport via diffusion (extracellular to periplasm) | D-Mannitol [extracellular space] ⇌ D-Mannitol [periplasm] | several | - | EA26_RS17405 or EA26_RS19300 | -
Manganese (Mn+2) transport via diffusion (extracellular to periplasm) | Mn2+ [extracellular space] ⇌ Mn2+ [periplasm] | several | - | EA26_RS14700 or EA26_RS17405 or EA26_RS19300 or motY | -
Molybdate transport via diffusion (extracellular to periplasm) | Molybdate [extracellular space] ⇌ Molybdate [periplasm] | several | - | EA26_RS14700 or EA26_RS17405 or EA26_RS19300 or motY | -
Methanesulfonate transport via diffusion (extracellular to periplasm) | Methanesulfonate [extracellular space] ⇌ Methanesulfonate [periplasm] | several | - | EA26_RS14700 or EA26_RS17405 or EA26_RS19300 or motY | -
Nitrious oxide transport via diffusion (extracellular to periplasm) | Nitrous oxide [extracellular space] ⇌ Nitrous oxide [periplasm] | several | - | EA26_RS17405 or EA26_RS19300 | -
Nicotinic acid transport via diffusion (extracellular to periplasm) | Nicotinate [extracellular space] ⇌ Nicotinate [periplasm] | several | - | EA26_RS17405 or EA26_RS19300 | -
Sodium transport via diffusion (extracellular to periplasm) | Sodium [extracellular space] ⇌ Sodium [periplasm] | several | - | EA26_RS14700 or EA26_RS17405 or EA26_RS19300 or motY | -
Ammonia transport via diffusion (extracellular to periplasm) | Ammonium [extracellular space] ⇌ Ammonium [periplasm] | several | - | EA26_RS14700 or EA26_RS17405 or EA26_RS19300 or motY (can also be spontaneous) | -
Nickel transport via diffusion (extracellular to periplasm) | Nickel [extracellular space] ⇌ Nickel [periplasm] | several | - | EA26_RS14700 or EA26_RS17405 or EA26_RS19300 or motY | -
NMN transport via diffusion (extracellular to periplasm) | NMN [extracellular space] ⇌ NMN [periplasm] | several | - | EA26_RS17405 or EA26_RS19300 | -
Nitrite transport via diffusion (extracellular to periplasm) | Nitrite [extracellular space] ⇌ Nitrite [periplasm] | several | - | EA26_RS14700 or EA26_RS17405 or EA26_RS19300 or motY | -
Nitrate transport via diffusion (extracellular to periplasm) | Nitrate [extracellular space] ⇌ Nitrate [periplasm] | several | - | EA26_RS14700 or EA26_RS17405 or EA26_RS19300 or motY | -
Nitric oxide transport via diffusion (extracellular to periplasm) | Nitric oxide [extracellular space] ⇌ Nitric oxide [periplasm] | several | - | EA26_RS17405 or EA26_RS19300 | -
Oxygen transport via diffusion (extracellular to periplasm) | O2 [extracellular space] ⇌ O2 [periplasm] | several | - | EA26_RS17405 or EA26_RS19300 | -
Octanoate transport via diffusion (extracellular to periplasm) | Octanoate (n-C8:0) [extracellular space] ⇌ Octanoate (n-C8:0) [periplasm] | several | - | EA26_RS17405 or EA26_RS19300 | -
Ornithine transport via diffusion (extracellular to periplasm) | Ornithine [extracellular space] ⇌ Ornithine [periplasm] | several | - | EA26_RS17405 or EA26_RS19300 | -
Phenethylacetaldehyde transport via diffusion (extracellular to periplasm) | Phenylacetaldehyde [extracellular space] ⇌ Phenylacetaldehyde [periplasm] | several | - | EA26_RS17405 or EA26_RS19300 | -
Phenethylamine transport via diffusion (extracellular to periplasm) | Phenethylamine [extracellular space] ⇌ Phenethylamine [periplasm] | several | - | EA26_RS17405 or EA26_RS19300 | -
L-phenylalanine transport via diffusion (extracellular to periplasm) | L-Phenylalanine [extracellular space] ⇌ L-Phenylalanine [periplasm] | several | - | EA26_RS17405 or EA26_RS19300 | -
Phosphate transport via diffusion (extracellular to periplasm) | Phosphate [extracellular space] ⇌ Phosphate [periplasm] | several | - | EA26_RS14700 or EA26_RS17405 or EA26_RS19300 or motY | -
Propanal transport via diffusion (extracellular to periplasm) | Propanal [extracellular space] ⇌ Propanal [periplasm] | several | - | EA26_RS17405 or EA26_RS19300 | -
Propionate transport via diffusion | Propionate (n-C3:0) [extracellular space] ⇌ Propionate (n-C3:0) [periplasm] | several | - | EA26_RS14700 or EA26_RS17405 or EA26_RS19300 or motY | -
3-phenylpropionate transport via diffusion (extracellular to periplasm) | Phenylpropanoate [extracellular space] ⇌ Phenylpropanoate [periplasm] | several | - | EA26_RS17405 or EA26_RS19300 | -
L-Prolinylglycine transport via diffusion (extracellular to periplasm) | L-Prolinylglycine [extracellular space] ⇌ L-Prolinylglycine [periplasm] | several | - | EA26_RS17405 or EA26_RS19300 | -
L-proline transport via diffusion (extracellular to periplasm) | L-Proline [extracellular space] ⇌ L-Proline [periplasm] | several | - | EA26_RS17405 or EA26_RS19300 | -
Putrescine transport via diffusion (extracellular to periplasm) | Putrescine [extracellular space] ⇌ Putrescine [periplasm] | several | - | EA26_RS17405 or EA26_RS19300 | -
Pyridoxine transport via diffusion (extracellular) | Pyridoxine [extracellular space] ⇌ Pyridoxine [periplasm] | several | - | EA26_RS17405 | -
Pyruvate transport via diffusion (extracellular to periplasm) | Pyruvate [extracellular space] ⇌ Pyruvate [periplasm] | several | - | EA26_RS14700 or EA26_RS17405 or EA26_RS19300 or motY | -
Quinate transport via diffusion (extracellular to periplasm) | Quinate [extracellular space] ⇌ Quinate [periplasm] | several | - | EA26_RS17405 | -
Raffinose transport transport via diffusion extracellular to periplasm | Raffinose [extracellular space] ⇌ Raffinose [periplasm] | several | - | EA26_RS08865 or EA26_RS17405 | -
Ribose transport via diffusion (extracellular to periplasm) | D-Ribose [extracellular space] ⇌ D-Ribose [periplasm] | several | - | EA26_RS17405 or EA26_RS19300 | -
L-serine transport via diffusion (extracellular to periplasm) | L-Serine [extracellular space] ⇌ L-Serine [periplasm] | several | - | EA26_RS17405 or EA26_RS19300 | -
Sulfite transport via diffusion (extracellular to periplasm) | Sulfite [extracellular space] ⇌ Sulfite [periplasm] | several | - | EA26_RS14700 or EA26_RS17405 or EA26_RS19300 or motY | -
Sulfate transport via diffusion (extracellular to periplasm) | Sulfate [extracellular space] ⇌ Sulfate [periplasm] | several | - | EA26_RS14700 or EA26_RS17405 or EA26_RS19300 or motY | -
Spermidine transport via diffusion (extracellular to periplasm) | Spermidine [extracellular space] ⇌ Spermidine [periplasm] | several | - | EA26_RS17405 or EA26_RS19300 | -
Succinate transport via diffusion (extracellular to periplasm) | Succinate [extracellular space] ⇌ Succinate [periplasm] | several | - | EA26_RS17405 or EA26_RS19300 | -
Sucrose transport transport via diffusion (extracellular to periplasm) | Sucrose [extracellular space] ⇌ Sucrose [periplasm] | several | - | EA26_RS17405 | -
Sucrose transport via permease | Sucrose [periplasm] → Sucrose [cytosol] | several | - | EA26_RS09650 | -
D-tartrate transport via diffusion (extracellular to periplasm) | D-tartrate [extracellular space] ⇌ D-tartrate [periplasm] | several | - | EA26_RS17405 | -
Taurine transport via diffusion (extracellular to periplasm) | Taurine [extracellular space] ⇌ Taurine [periplasm] | several | - | EA26_RS14700 or EA26_RS17405 or EA26_RS19300 or motY | -
Thiocyanate transport via diffusion (extracellular to periplasm) | Thiocyanate [extracellular space] ⇌ Thiocyanate [periplasm] | several | - | EA26_RS17405 or EA26_RS19300 | -
Tetrathionate transport via diffusion extracellular to periplasm | Tetrathionate [extracellular space] ⇌ Tetrathionate [periplasm] | several | - | EA26_RS17405 | -
Thymidine transport via diffusion (extracellular to periplasm) | Thymidine [extracellular space] ⇌ Thymidine [periplasm] | several | - | EA26_RS17405 or EA26_RS19300 | -
Thiamine transport via diffusion (extracellular to periplasm) | Thiamin [extracellular space] ⇌ Thiamin [periplasm] | several | - | EA26_RS17405 or EA26_RS19300 | -
L-threonine transport via diffusion (extracellular to periplasm) | L-Threonine [extracellular space] ⇌ L-Threonine [periplasm] | several | - | EA26_RS17405 or EA26_RS19300 | -
Trimethylamine N-oxide transport via diffusion (extracellular to periplasm) | Trimethylamine N-oxide [extracellular space] ⇌ Trimethylamine N-oxide [periplasm] | several | - | EA26_RS17405 or EA26_RS19300 | -
Trimethylamine transport via diffusion (extracellular to periplasm) | Trimethylamine [extracellular space] ⇌ Trimethylamine [periplasm] | several | - | EA26_RS17405 or EA26_RS19300 | -
Trehalose transport via diffusion (extracellular to periplasm) | Trehalose [extracellular space] ⇌ Trehalose [periplasm] | several | - | EA26_RS17405 or EA26_RS19300 | -
L-tryptophan transport via diffusion (extracellular to periplasm) | L-Tryptophan [extracellular space] ⇌ L-Tryptophan [periplasm] | several | - | EA26_RS17405 or EA26_RS19300 | -
Thiosulfate transport via diffusion (extracellular to periplasm) | Thiosulfate [extracellular space] ⇌ Thiosulfate [periplasm] | several | - | EA26_RS14700 or EA26_RS17405 or EA26_RS19300 or motY | -
Tetracycline transport via diffusion (extracellular to periplasm) | Tetracycline [extracellular space] ⇌ Tetracycline [periplasm] | several | - | EA26_RS17405 | -
L-tyrosine transport via diffusion (extracellular to periplasm) | L-Tyrosine [extracellular space] ⇌ L-Tyrosine [periplasm] | several | - | EA26_RS17405 or EA26_RS19300 | -
UDP-N-acetyl-D-glucosamine transport via diffusion (extracellular to periplasm) | UDP-N-acetyl-D-glucosamine [extracellular space] ⇌ UDP-N-acetyl-D-glucosamine [periplasm] | several | - | EA26_RS17405 or EA26_RS19300 | -
UDP-N-acetyl-D-galactosamine transport via diffusion (extracellular to periplasm) | UDP-N-acetyl-D-galactosamine [extracellular space] ⇌ UDP-N-acetyl-D-galactosamine [periplasm] | several | - | EA26_RS17405 or EA26_RS19300 | -
UDPgalactose transport via diffusion (extracellular to periplasm) | UDPgalactose [extracellular space] ⇌ UDPgalactose [periplasm] | several | - | EA26_RS17405 or EA26_RS19300 | -
UDP-D-glucuronate transport via diffusion (extracellular to periplasm) | UDP-D-glucuronate [extracellular space] ⇌ UDP-D-glucuronate [periplasm] | several | - | EA26_RS17405 or EA26_RS19300 | -
UDPglucose transport via diffusion (extracellular to periplasm) | UDPglucose [extracellular space] ⇌ UDPglucose [periplasm] | several | - | EA26_RS17405 or EA26_RS19300 | -
UMP transport via diffusion (extracellular to periplasm) | UMP [extracellular space] ⇌ UMP [periplasm] | several | - | EA26_RS17405 or EA26_RS19300 | -
Urea transport via diffusion (extracellular to periplasm) | Urea [extracellular space] ⇌ Urea [periplasm] | several | - | EA26_RS17405 or EA26_RS19300 | -
L-valine transport via diffusion (extracellular to periplasm) | L-Valine [extracellular space] ⇌ L-Valine [periplasm] | several | - | EA26_RS14700 or EA26_RS17405 or EA26_RS19300 or motY | -
Xanthine transport via diffusion (extracellular to periplasm) | Xanthine [extracellular space] ⇌ Xanthine [periplasm] | several | - | EA26_RS17405 or EA26_RS19300 | -
XMP transport via diffusion (extracellular to periplasm) | Xanthosine 5'-phosphate [extracellular space] ⇌ Xanthosine 5'-phosphate [periplasm] | several | - | EA26_RS17405 or EA26_RS19300 | -
Xanthosine transport via diffusion (extracellular to periplasm) | Xanthosine [extracellular space] ⇌ Xanthosine [periplasm] | several | - | EA26_RS17405 or EA26_RS19300 | -
Zinc (Zn+2) transport via diffusion (extracellular to periplasm) | Zinc [extracellular space] ⇌ Zinc [periplasm] | several | - | EA26_RS14700 or EA26_RS17405 or EA26_RS19300 or motY | -

Genes: EA26_RS17405, EA26_RS19300, EA26_RS08865, EA26_RS14700, motY, EA26_RS10540, pal, EA26_RS12400, EA26_RS09650